KBase model GCF_000021805.1: Peptidoglycan biosynthesis
Organism: Rippkaea orientalis PCC 8801
7 reactions and 4 genes.
The model file names no subsystems; reactions are grouped by the subsystem or pathway that their identifiers have in BiGG, VMH, KEGG or MetaCyc, so a group may be only a fragment of its pathway.

- H2O + Bactoprenyl diphosphate => Phosphate + 2 H+ + Undecaprenylphosphate in the cytosol. Undecaprenyl-diphosphate phosphohydrolase (EC 3.6.1.27), encoded by PCC8801_RS13965.
- Undecaprenylphosphate + UDPMurAc(oyl-L-Ala-D-gamma-Glu-L-Lys-D-Ala-D-Ala) <=> UMP + MurAc(oyl-L-Ala-D-gamma-Glu-L-Lys-D-Ala-D-Ala)-diphospho- undecaprenol in the cytosol. UDPMurAc(oyl-L-Ala-D-gamma-Glu-L-Lys-D-Ala-D-Ala):undecaprenyl-phosphate phospho-N-acetylmuramoyl-pentapeptide-transferase (EC 2.7.8.13), encoded by PCC8801_RS21295.
- Undecaprenylphosphate + UDP-N-acetylmuramoyl-L-alanyl-D-glutamyl-6-carboxy-L-lysyl-D-alanyl- D-alanine <=> UMP + Undecaprenyl-diphospho-N-acetylmuramoyl-L-alanyl-D-glutamyl-meso-2-6-diaminopimeloyl-D-alanyl-D-alanine in the cytosol. UDP-N-acetylmuramoyl-L-alanyl-gamma-D-glutamyl-meso-2,6-diaminopimeloyl-D-alanyl-D-alanine:undecaprenyl-phosphate phospho-N-acetylmuramoyl-pentapeptide-transferase (EC 2.7.8.13), encoded by PCC8801_RS21295.
- UDP-N-acetylglucosamine + Undecaprenyl-diphospho-N-acetylmuramoyl-L-alanyl-D-glutamyl-meso-2-6-diaminopimeloyl-D-alanyl-D-alanine <=> UDP + Undecaprenyl-diphospho-N-acetylmuramoyl--N-acetylglucosamine-L-ala-D-glu-meso-2-6-diaminopimeloyl-D-ala-D-ala in the cytosol. UDP-N-acetyl-D-glucosamine:undecaprenyl-diphospho-N-acetylmuramoyl-L-alanyl-gamma-D-glutamyl-meso-2,6-diaminopimeloyl-D-alanyl-D-alanine 4-beta-N-acetylglucosaminlytransferase (EC 2.4.1.227), encoded by PCC8801_RS20110.
- ATP + NH3 + Undecaprenyl-diphospho-N-acetylmuramoyl--N-acetylglucosamine-L-ala-D-glu-meso-2-6-diaminopimeloyl-D-ala-D-ala => ADP + Phosphate + H+ + Undecaprenyl-diphospho-N-acetylmuramoyl-(N-acetylglucosamine)-L-alanyl-D-glutaminyl-meso-2,6-diaminopimeloyl-D-alanyl-D-alanine in the cytosol. Undecaprenyl-diphospho-N-acetylmuramoyl-(N-acetylglucosamine)- (EC 6.3.1.2), encoded by PCC8801_RS03965.
- UDP-N-acetylglucosamine + MurAc(oyl-L-Ala-D-gamma-Glu-L-Lys-D-Ala-D-Ala)-diphospho- undecaprenol <=> UDP + Undecaprenyl-diphospho-N-acetylmuramoyl-(N-acetylglucosamine)-L-alanyl-gamma-D-glutamyl-L-lysyl-D-alanyl-D-alanine in the cytosol. UDP-N-acetyl-D-glucosamine:N-acetyl-alpha-D-muramyl(oyl-L-Ala-gamma-D-Glu-L-Lys-D-Ala-D-Ala)-diphosphoundecaprenol 4-beta-N-acetylglucosaminlytransferase (EC 2.4.1.227), encoded by PCC8801_RS20110.
- ATP + NH3 + Undecaprenyl-diphospho-N-acetylmuramoyl-(N-acetylglucosamine)-L-alanyl-gamma-D-glutamyl-L-lysyl-D-alanyl-D-alanine => ADP + Phosphate + H+ + Undecaprenyl-diphospho-N-acetylmuramoyl-(N-acetylglucosamine)-L-alanyl-D-isoglutaminyl-L-lysyl-D-alanyl-D-alanine in the cytosol. Undecaprenyl-diphospho-N-acetylmuramoyl-(N-acetylglucosamine)-L-alanyl-gamma-D-glutamyl-L-lysyl-D-alanyl-D-alanine:ammonia ligase (ADP-forming) (EC 6.3.5.-), encoded by PCC8801_RS03965.

Genes: PCC8801_RS20110, PCC8801_RS21295, PCC8801_RS03965, PCC8801_RS13965